L-proline degradation into L-glutamate in Desulfobacula toluolica Tol2

Class: Amino-acid degradation. Proteins placed by automatic annotation (unreviewed entries).

Sub-pathway: L-glutamate from L-proline
Step 1 of 2: proline dehydrogenase (EC 1.5.5.2). Genes: putA (TOL2_C03260, K0NCF0)
  L-proline + a quinone = (S)-1-pyrroline-5-carboxylate + a quinol + H(+) [RHEA:23784]
